Organism: Carica papaya
Source: MapMan bin assignment (PLAZA 5.0)

Genes assigned to this bin (1):
- Cpa.g.sc3.161

MapMan bin: Cell wall organisation > lignin > monolignol biosynthesis > caffeic acid O-methyltransferase (COMT)
Identifier: 21.6.1.7
Parent bin: Cell wall organisation > lignin > monolignol biosynthesis
